NAA15: predicted functional interactions
Reactome functional interaction network. Organism: Homo sapiens.

- NAA15 has a predicted functional interaction (classifier score) with CAND2 (0.91), CCT2 (0.88), CSNK2A1 (0.88), DNAJC2 (0.95), HSPA1A (0.89), HYPK (0.92), NAA10 (0.99), NAA11 (0.98), NAA16 (0.98), NAA50 (0.96), PRKDC (0.91), RPS7 (0.89), SMARCA5 (0.88), TFAM (0.89), WDR5 (0.93), XRCC6 (0.91), YEATS4 (0.89).